Organism: Kurthia zopfii NCTC404, genome GCF_900637935.1 (Bacilli); 11 of 12 orthologous groups of one pathway present.

- ModA, ABC-type molybdate transport system, periplasmic component (COG0725): EL223_RS04795 (WP_126342558.1, 263 aa)
- ModB, ABC-type molybdate transport system, permease component (COG4149): EL223_RS04790 (WP_126342556.1, 218 aa)
- MoaA, GTP 3',8-cyclase MoaA (COG2896; EC 4.1.99.22): EL223_RS04740 (WP_126342548.1, 338 aa)
  GTP + AH2 + S-adenosyl-L-methionine = (8S)-3',8-cyclo-7,8-dihydroguanosine 5'-triphosphate + 5'-deoxyadenosine + L-methionine + A + H(+)
- MoaC, Molybdenum cofactor biosynthesis enzyme MoaC (COG0315; EC 4.6.1.17): EL223_RS04750 (WP_109349713.1, 162 aa)
  (8S)-3',8-cyclo-7,8-dihydroguanosine 5'-triphosphate = cyclic pyranopterin phosphate + diphosphate
- MoaE, Molybdopterin synthase catalytic subunit MoaE (COG0314; EC 2.8.1.12): EL223_RS04780 (WP_109349707.1, 159 aa)
  2 [molybdopterin-synthase sulfur-carrier protein]-C-terminal-Gly-aminoethanethioate + cyclic pyranopterin phosphate + H2O = molybdopterin + 2 [molybdopterin-synthase sulfur-carrier protein]-C-terminal Gly-Gly + 2 H(+)
- MoaD, Molybdopterin synthase sulfur carrier subunit MoaD (COG1977; EC 2.8.1.12): EL223_RS04785 (WP_109349706.1, 77 aa)
  2 [molybdopterin-synthase sulfur-carrier protein]-C-terminal-Gly-aminoethanethioate + cyclic pyranopterin phosphate + H2O = molybdopterin + 2 [molybdopterin-synthase sulfur-carrier protein]-C-terminal Gly-Gly + 2 H(+)
- MobA, Molybdopterin-guanine dinucleotide biosynthesis protein A (COG0746; EC 2.7.7.77): EL223_RS04755 (WP_109349712.1, 191 aa)
  Mo-molybdopterin + GTP + H(+) = Mo-molybdopterin guanine dinucleotide + diphosphate
- MobB, Molybdopterin-guanine dinucleotide biosynthesis adapter protein (COG1763): EL223_RS04775 (WP_109349708.1, 177 aa)
- ThiF, Molybdopterin biosynthesis adenylyltransferase (COG0476; EC 2.7.7.80): EL223_RS04765 (WP_126342552.1, 338 aa)
  [molybdopterin-synthase sulfur-carrier protein]-C-terminal Gly-Gly + ATP + H(+) = [molybdopterin-synthase sulfur-carrier protein]-C-terminal Gly-Gly-AMP + diphosphate
- MoeA, Molybdopterin Mo-transferase (COG0303; EC 2.10.1.1): EL223_RS04770 (WP_126342554.1, 429 aa)
  adenylyl-molybdopterin + molybdate = Mo-molybdopterin + AMP + H(+)
- MoaB, Molybdopterin adenylyltransferase MoaB/MogA (COG0521; EC 2.7.7.75): EL223_RS04760 (WP_126342550.1, 164 aa)
  molybdopterin + ATP + H(+) = adenylyl-molybdopterin + diphosphate
Not found in this genome: ModC (COG4148)

Pathway or system: Molybdopterin biosynthesis.
